Carbamoyl phosphate degradation in Candidatus Enterococcus wittei

Class: Metabolic intermediate metabolism. Proteins placed by automatic annotation (unreviewed entries).

Sub-pathway: CO(2) and NH(3) from carbamoyl phosphate
Step 1 of 1: carbamate kinase (EC 2.7.2.2). Genes: A5844_001235 (A0A242K0B6), A5844_001306 (A0A242K134), A5844_000528 (A0A2C9XSA9)
  hydrogencarbonate + NH4(+) + ATP = carbamoyl phosphate + ADP + H2O + H(+) [RHEA:10152]
